Pathway: One carbon pool by folate - Larus michahellis (yellow-legged gull)
KEGG pathway lmic00670
Organism: Larus michahellis (yellow-legged gull) (Eukaryotes > Animals > Birds > other Neoaves)
The steps and any description are KEGG's general ones. This genome's genes are matched to them by orthology.
Only part of this genome's gene assignments is listed here.
Class: Metabolism > Metabolism of cofactors and vitamins

Betaine biosynthesis, choline => betaine (module M00555, complete in this genome)
(1) Choline => Betaine aldehyde. Choline + Acceptor <=> Betaine aldehyde + Reduced acceptor (R01025, EC 1.1.99.1). Catalysed by choline dehydrogenase: CHDH (141749594).
(2) Betaine aldehyde => Betaine. Betaine aldehyde + NAD+ + H2O <=> Betaine + NADH + 2 H+ (R02565, EC 1.2.1.8). Catalysed by aldehyde dehydrogenase family 7 member A1: ALDH7A1 (141736025). Alternatively: Betaine aldehyde + NADP+ + H2O <=> Betaine + NADPH + 2 H+ (R02566, EC 1.2.1.8). Catalysed by aldehyde dehydrogenase family 7 member A1: ALDH7A1.

Betaine metabolism, animals, betaine => glycine (module M00974, complete in this genome)
(1) Betaine => N,N-Dimethylglycine. Betaine + L-Homocysteine <=> N,N-Dimethylglycine + L-Methionine (R02821, EC 2.1.1.5). Catalysed by betaine-homocysteine S-methyltransferase: 141736487.
(2) N,N-Dimethylglycine => Sarcosine. N,N-Dimethylglycine + Tetrahydrofolate + Electron-transferring flavoprotein <=> Sarcosine + 5,10-Methylenetetrahydrofolate + Reduced electron-transferring flavoprotein (R01565, EC 1.5.8.4). Catalysed by dimethylglycine dehydrogenase: DMGDH (141736486).
(3) Sarcosine => Glycine. Sarcosine + Tetrahydrofolate + Electron-transferring flavoprotein <=> Glycine + 5,10-Methylenetetrahydrofolate + Reduced electron-transferring flavoprotein (R00611, EC 1.5.8.3). Catalysed by sarcosine dehydrogenase: SARDH (141751673).

Methionine degradation (module M00035, partly present)
(1) L-Methionine => S-Adenosyl-L-methionine. Orthophosphate + Diphosphate + S-Adenosyl-L-methionine <=> ATP + L-Methionine + H2O (R00177, EC 2.5.1.6). Catalysed by S-adenosylmethionine synthetase: MAT2A (141733310), 141735804, MAT1A (141744565), MAT2B (141749827).
(2) S-Adenosyl-L-methionine => S-Adenosyl-L-homocysteine. S-Adenosyl-L-methionine + DNA cytosine <=> S-Adenosyl-L-homocysteine + 5-Methylcytosine in DNA (R04858, EC 2.1.1.37). Catalysed by DNA (cytosine-5)-methyltransferase 1: DNMT1 (141734870); DNA (cytosine-5)-methyltransferase 3: DNMT3A (141741479).
(3) S-Adenosyl-L-homocysteine => L-Homocysteine. S-Adenosyl-L-homocysteine + H2O <=> Adenosine + L-Homocysteine (R00192, EC 3.13.2.1). Catalysed by adenosylhomocysteinase: AHCYL1 (141733576), AHCYL2 (141738050), AHCY (141750298).
(4) L-Serine + L-Homocysteine => L-Cystathionine. Reaction R01290.

C1-unit interconversion, eukaryotes (module M00141, partly present)
(1) Tetrahydrofolate <=> 5,10-Methylenetetrahydrofolate. 5,10-Methylenetetrahydrofolate + Glycine + H2O <=> Tetrahydrofolate + L-Serine (R00945, EC 2.1.2.1). Catalysed by glycine hydroxymethyltransferase: SHMT2 (141733970), SHMT1 (141748051).
(2) 5,10-Methylenetetrahydrofolate <=> 5,10-Methenyltetrahydrofolate. Reaction R01220 or R01218.
(3) 5,10-Methenyltetrahydrofolate <=> 10-Formyltetrahydrofolate. Reaction R01655.
(4) 10-Formyltetrahydrofolate <=> Tetrahydrofolate. Tetrahydrofolate + Formate + ATP <=> ADP + Orthophosphate + 10-Formyltetrahydrofolate (R00943, EC 6.3.4.3). Catalysed by monofunctional C1-tetrahydrofolate synthase, mitochondrial: MTHFD1L (141740907).

Further reactions
* 5-Methyltetrahydrofolate <=> Tetrahydrofolate. 5-Methyltetrahydrofolate + L-Homocysteine <=> Tetrahydrofolate + L-Methionine (R00946, EC 2.1.1.13). Catalysed by 5-methyltetrahydrofolate--homocysteine methyltransferase: MTR (141740775).
* Tetrahydrofolate <=> 5,10-Methylenetetrahydrofolate. [Protein]-S8-aminomethyldihydrolipoyllysine + Tetrahydrofolate <=> Dihydrolipoylprotein + 5,10-Methylenetetrahydrofolate + Ammonia (R04125, EC 2.1.2.10). Catalysed by glycine cleavage system T protein (aminomethyltransferase): AMT (141749317).
* 5,10-Methylenetetrahydrofolate => 5-Methyltetrahydrofolate. 5-Methyltetrahydrofolate + NADP+ <=> 5,10-Methylenetetrahydrofolate + NADPH + H+ (R01224, EC 1.5.1.53). Catalysed by methylenetetrahydrofolate reductase (NADPH): MTHFR (141732098).
* 5,10-Methenyltetrahydrofolate => Folinic acid. Folinic acid <=> 5,10-Methenyltetrahydrofolate + H2O (R02300, EC 2.1.2.10). Catalysed by glycine cleavage system T protein (aminomethyltransferase): AMT.
* Folinic acid => 5,10-Methenyltetrahydrofolate. ATP + Folinic acid + H+ <=> ADP + Orthophosphate + 5,10-Methenyltetrahydrofolate (R02301, EC 6.3.3.2). Catalysed by 5-formyltetrahydrofolate cyclo-ligase: MTHFS (141748799).
* 5,10-Methenyltetrahydrofolate <=> 5-Formiminotetrahydrofolate. 5-Formiminotetrahydrofolate + H+ <=> 5,10-Methenyltetrahydrofolate + Ammonia (R02302, EC 4.3.1.4). Catalysed by glutamate formiminotransferase / formiminotetrahydrofolate cyclodeaminase: FTCD (141745939).
* 5-Formiminotetrahydrofolate <=> Tetrahydrofolate. 5-Formiminotetrahydrofolate + L-Glutamate <=> Tetrahydrofolate + N-Formimino-L-glutamate (R02287, EC 2.1.2.5). Catalysed by glutamate formiminotransferase / formiminotetrahydrofolate cyclodeaminase: FTCD.
* 5,10-Methenyltetrahydrofolate => Tetrahydrofolate. 5'-Phosphoribosylglycinamide + 5,10-Methenyltetrahydrofolate + H2O <=> 5'-Phosphoribosyl-N-formylglycinamide + Tetrahydrofolate (R04326, EC 2.1.2.2). Catalysed by phosphoribosylamine--glycine ligase / phosphoribosylglycinamide formyltransferase / phosphoribosylformylglycinamidine cyclo-ligase: 141748712, GART (141748725).
* Folinic acid => Tetrahydrofolate. Folinic acid + L-Glutamate <=> Tetrahydrofolate + N-Formyl-L-glutamate (R03189, EC 2.1.2.5). Catalysed by glutamate formiminotransferase / formiminotetrahydrofolate cyclodeaminase: FTCD.
* 10-Formyltetrahydrofolate => Tetrahydrofolate. 10-Formyltetrahydrofolate + NADP+ + H2O <=> Tetrahydrofolate + CO2 + NADPH + H+ (R00941, EC 1.5.1.6). Catalysed by formyltetrahydrofolate dehydrogenase: ALDH1L2 (141741149).
* 10-Formyltetrahydrofolate <=> Tetrahydrofolate. 10-Formyltetrahydrofolate + 5'-Phosphoribosylglycinamide <=> Tetrahydrofolate + 5'-Phosphoribosyl-N-formylglycinamide (R04325, EC 2.1.2.2). Catalysed by phosphoribosylamine--glycine ligase / phosphoribosylglycinamide formyltransferase / phosphoribosylformylglycinamidine cyclo-ligase: 141748712, GART.
* 10-Formyltetrahydrofolate <=> Tetrahydrofolate. 10-Formyltetrahydrofolate + 1-(5'-Phosphoribosyl)-5-amino-4-imidazolecarboxamide <=> Tetrahydrofolate + 1-(5'-Phosphoribosyl)-5-formamido-4-imidazolecarboxamide (R04560, EC 2.1.2.3). Catalysed by phosphoribosylaminoimidazolecarboxamide formyltransferase / IMP cyclohydrolase: ATIC (141746397).
* Glycine + S-Adenosyl-L-methionine => Sarcosine + S-Adenosyl-L-homocysteine. S-Adenosyl-L-methionine + Glycine <=> S-Adenosyl-L-homocysteine + Sarcosine (R00367, EC 2.1.1.20). Catalysed by glycine N-methyltransferase: GNMT (141740310).

Other genes on the map
* GLDC (141736357): glycine cleavage system P protein (glycine dehydrogenase) [K00281; EC 1.4.4.2]
* DLD (141741617): dihydrolipoyl dehydrogenase [K00382; EC 1.8.1.4]
* GCSH (141741791): glycine cleavage system H protein [K02437]

Modules complete in this genome
* Betaine biosynthesis, choline => betaine (M00555)
* Glycine cleavage system (M00621)
* Betaine metabolism, animals, betaine => glycine (M00974)
